S-adenosyl-L-methionine biosynthesis in Amycolatopsis umgeniensis

Class: Amino-acid biosynthesis. Proteins placed by automatic annotation (unreviewed entries).

Sub-pathway: S-adenosyl-L-methionine from L-methionine
Step 1 of 1: methionine adenosyltransferase (EC 2.5.1.6). Genes: metK (HDA45_005759, A0A841BAS2), metK (HDA45_007160, A0A841BE88)
  L-methionine + ATP + H2O = S-adenosyl-L-methionine + phosphate + diphosphate [RHEA:21080]
